Organism: Dioscorea dumetorum
Source: MapMan bin assignment (PLAZA 5.0)

Genes assigned to this bin (10):
DDU815G0015, DDU550G0897, DDU137G0027, DDU550G0157, DDU857G0037, DDU151G0025, DDU857G0016, DDU524G0303, DDU847G0009, DDU743G0091

MapMan bin: Carbohydrate metabolism > nucleotide sugar biosynthesis > UDP-D-xylose biosynthesis > UDP-D-glucuronic acid decarboxylase
Identifier: 3.13.5.1
Parent bin: Carbohydrate metabolism > nucleotide sugar biosynthesis > UDP-D-xylose biosynthesis
